# Glutathione metabolism - Acetobacterium wieringae
KEGG pathway awi00480
Organism: Acetobacterium wieringae (Prokaryotes > Bacteria > Clostridia > Acetobacterium)
Projected from a reference pathway through KEGG orthologs, so not all of it need apply to this organism.
Only part of this genome's gene assignments is listed here.
Class: Metabolism > Metabolism of other amino acids

Reactions:
* L-Glutamate => gamma-L-Glutamyl-L-cysteine. ATP + L-Glutamate + L-Cysteine <=> ADP + Orthophosphate + gamma-L-Glutamyl-L-cysteine (R00894, EC 6.3.2.2). Catalysed by glutamate---cysteine ligase: gshAB (CHL1_002215).
* Glutathione => Glutathione disulfide. Hydrogen peroxide + 2 Glutathione <=> Glutathione disulfide + 2 H2O (R00274, EC 1.11.1.9). Catalysed by glutathione peroxidase: CHL1_001827.
* Putrescine => Spermidine. S-Adenosylmethioninamine + Putrescine <=> 5'-Methylthioadenosine + Spermidine (R01920, EC 2.5.1.16). Catalysed by spermidine synthase: speE (CHL1_003230).
* Cadaverine => Aminopropylcadaverine. S-Adenosylmethioninamine + Cadaverine <=> 5'-Methylthioadenosine + Aminopropylcadaverine (R08359, EC 2.5.1.16). Catalysed by spermidine synthase: speE.
